KN538771.1_FG006 targets
Oryza longistaminata, PlantRegMap

Method: promoter scan with the factor's binding motif, no further support

Genes with the motif in their promoter (806):
AMDW01010577.1_FG001, AMDW01015679.1_FG001, AMDW01020279.1_FG001, AMDW01021556.1_FG001, AMDW01021890.1_FG001, AMDW01023548.1_FG001, AMDW01025096.1_FG001, AMDW01027482.1_FG001, AMDW01029447.1_FG001, AMDW01032163.1_FG001, AMDW01033864.1_FG001, AMDW01035985.1_FG001, AMDW01036034.1_FG001, AMDW01036480.1_FG001, AMDW01037298.1_FG001, AMDW01037387.1_FG001, AMDW01037426.1_FG001, AMDW01038271.1_FG001, AMDW01038468.1_FG001, AMDW01038492.1_FG001, AMDW01038608.1_FG001, AMDW01038936.1_FG001, AMDW01039016.1_FG001, AMDW01039153.1_FG001, AMDW01039708.1_FG001,
AMDW01039791.1_FG001, AMDW01039815.1_FG001, AMDW01039943.1_FG001, AMDW01040065.1_FG001, AMDW01040197.1_FG001, AMDW01040208.1_FG001, AMDW01040260.1_FG001, AMDW01040353.1_FG001, AMDW01040580.1_FG001, AMDW01040695.1_FG001, AMDW01040716.1_FG001, AMDW01040729.1_FG001, AMDW01040784.1_FG001, AMDW01040811.1_FG002, AMDW01040819.1_FG001, AMDW01040916.1_FG001, AMDW01040919.1_FG001, AMDW01044472.1_FG001, AMDW01056915.1_FG001, AMDW01069242.1_FG001, AMDW01070205.1_FG001, AMDW01073695.1_FG001, AMDW01075951.1_FG002, AMDW01141171.1_FG001, KN538681.1_FG135,
KN538681.1_FG137, KN538681.1_FG145, KN538682.1_FG029, KN538682.1_FG073, KN538682.1_FG219, KN538682.1_FG258, KN538682.1_FG261, KN538682.1_FG269, KN538682.1_FG275, KN538684.1_FG045, KN538684.1_FG206, KN538685.1_FG147, KN538686.1_FG010, KN538687.1_FG013, KN538687.1_FG055, KN538687.1_FG196, KN538689.1_FG001, KN538689.1_FG092, KN538691.1_FG010, KN538691.1_FG012, KN538691.1_FG015, KN538691.1_FG054, KN538691.1_FG061, KN538691.1_FG064, KN538691.1_FG088,
KN538694.1_FG036, KN538695.1_FG043, KN538696.1_FG002, KN538699.1_FG006, KN538699.1_FG042, KN538700.1_FG015, KN538700.1_FG055, KN538702.1_FG078, KN538706.1_FG058, KN538709.1_FG002, KN538709.1_FG015, KN538709.1_FG095, KN538710.1_FG008, KN538711.1_FG042, KN538711.1_FG108, KN538715.1_FG012, KN538715.1_FG018, KN538715.1_FG059, KN538715.1_FG112, KN538715.1_FG126, KN538716.1_FG002, KN538717.1_FG007, KN538717.1_FG084, KN538718.1_FG100, KN538718.1_FG106,
KN538720.1_FG001, KN538721.1_FG002, KN538721.1_FG006, KN538721.1_FG097, KN538722.1_FG069, KN538724.1_FG041, KN538724.1_FG055, KN538724.1_FG105, KN538725.1_FG062, KN538725.1_FG066, KN538726.1_FG006, KN538726.1_FG087, KN538727.1_FG041, KN538728.1_FG031, KN538728.1_FG033, KN538730.1_FG023, KN538732.1_FG013, KN538733.1_FG016, KN538733.1_FG022, KN538733.1_FG060, KN538734.1_FG036, KN538736.1_FG009, KN538737.1_FG050, KN538738.1_FG010, KN538738.1_FG011,
KN538738.1_FG031, KN538741.1_FG004, KN538743.1_FG050, KN538744.1_FG010, KN538744.1_FG013, KN538745.1_FG018, KN538745.1_FG020, KN538745.1_FG087, KN538750.1_FG001, KN538751.1_FG013, KN538751.1_FG018, KN538751.1_FG067, KN538753.1_FG012, KN538754.1_FG021, KN538756.1_FG004, KN538756.1_FG046, KN538756.1_FG047, KN538756.1_FG054, KN538757.1_FG005, KN538757.1_FG006, KN538760.1_FG003, KN538760.1_FG051, KN538761.1_FG039, KN538762.1_FG045, KN538765.1_FG011,
KN538765.1_FG050, KN538765.1_FG052, KN538766.1_FG001, KN538766.1_FG016, KN538767.1_FG027, KN538771.1_FG010, KN538771.1_FG014, KN538773.1_FG044, KN538775.1_FG037, KN538777.1_FG004, KN538778.1_FG045, KN538779.1_FG007, KN538784.1_FG028, KN538786.1_FG009, KN538788.1_FG001, KN538795.1_FG006, KN538795.1_FG029, KN538795.1_FG034, KN538798.1_FG005, KN538799.1_FG005, KN538801.1_FG022, KN538806.1_FG003, KN538806.1_FG010, KN538807.1_FG003, KN538808.1_FG008,
KN538811.1_FG010, KN538812.1_FG010, KN538813.1_FG006, KN538813.1_FG008, KN538813.1_FG009, KN538814.1_FG010, KN538815.1_FG014, KN538817.1_FG002, KN538822.1_FG010, KN538824.1_FG043, KN538825.1_FG007, KN538826.1_FG010, KN538827.1_FG005, KN538829.1_FG001, KN538829.1_FG012, KN538830.1_FG013, KN538830.1_FG017, KN538832.1_FG005, KN538833.1_FG055, KN538834.1_FG002, KN538834.1_FG037, KN538836.1_FG006, KN538838.1_FG053, KN538842.1_FG003, KN538845.1_FG003,
KN538846.1_FG001, KN538849.1_FG003, KN538850.1_FG003, KN538852.1_FG002, KN538853.1_FG004, KN538853.1_FG010, KN538853.1_FG033, KN538857.1_FG027, KN538858.1_FG006, KN538858.1_FG011, KN538862.1_FG014, KN538864.1_FG042, KN538865.1_FG024, KN538867.1_FG029, KN538870.1_FG022, KN538871.1_FG007, KN538872.1_FG013, KN538873.1_FG047, KN538878.1_FG043, KN538879.1_FG003, KN538882.1_FG002, KN538882.1_FG009, KN538884.1_FG014, KN538885.1_FG049, KN538886.1_FG012,
KN538886.1_FG021, KN538888.1_FG010, KN538890.1_FG034, KN538893.1_FG008, KN538893.1_FG010, KN538893.1_FG033, KN538893.1_FG035, KN538894.1_FG001, KN538894.1_FG010, KN538895.1_FG003, KN538899.1_FG014, KN538900.1_FG018, KN538902.1_FG016, KN538902.1_FG020, KN538906.1_FG010, KN538909.1_FG001, KN538909.1_FG021, KN538912.1_FG004, KN538912.1_FG014, KN538917.1_FG008, KN538920.1_FG004, KN538920.1_FG028, KN538922.1_FG025, KN538934.1_FG010, KN538936.1_FG003,
KN538938.1_FG001, KN538938.1_FG016, KN538941.1_FG004, KN538947.1_FG003, KN538949.1_FG011, KN538954.1_FG009, KN538956.1_FG020, KN538956.1_FG021, KN538958.1_FG011, KN538959.1_FG002, KN538960.1_FG015, KN538962.1_FG001, KN538963.1_FG009, KN538964.1_FG006, KN538967.1_FG005, KN538968.1_FG008, KN538972.1_FG007, KN538975.1_FG003, KN538977.1_FG016, KN538978.1_FG003, KN538979.1_FG009, KN538979.1_FG012, KN538980.1_FG001, KN538981.1_FG005, KN538983.1_FG007,
KN538983.1_FG013, KN538985.1_FG003, KN538985.1_FG019, KN538989.1_FG009, KN538989.1_FG016, KN538991.1_FG014, KN538994.1_FG010, KN538995.1_FG011, KN538996.1_FG007, KN538997.1_FG009, KN539000.1_FG002, KN539001.1_FG007, KN539001.1_FG018, KN539003.1_FG012, KN539005.1_FG002, KN539005.1_FG003, KN539006.1_FG007, KN539007.1_FG016, KN539012.1_FG004, KN539015.1_FG007, KN539015.1_FG011, KN539015.1_FG019, KN539016.1_FG002, KN539016.1_FG008, KN539016.1_FG010,
KN539021.1_FG016, KN539027.1_FG016, KN539029.1_FG017, KN539031.1_FG019, KN539032.1_FG002, KN539033.1_FG008, KN539039.1_FG007, KN539043.1_FG003, KN539045.1_FG008, KN539047.1_FG014, KN539060.1_FG009, KN539062.1_FG003, KN539064.1_FG006, KN539067.1_FG009, KN539068.1_FG014, KN539070.1_FG015, KN539071.1_FG013, KN539084.1_FG004, KN539103.1_FG006, KN539103.1_FG014, KN539106.1_FG014, KN539108.1_FG005, KN539109.1_FG012, KN539112.1_FG003, KN539112.1_FG004,
KN539119.1_FG004, KN539119.1_FG008, KN539120.1_FG004, KN539121.1_FG011, KN539141.1_FG010, KN539142.1_FG010, KN539144.1_FG005, KN539144.1_FG006, KN539145.1_FG008, KN539151.1_FG006, KN539151.1_FG012, KN539153.1_FG012, KN539159.1_FG002, KN539161.1_FG010, KN539163.1_FG008, KN539165.1_FG005, KN539167.1_FG008, KN539170.1_FG007, KN539172.1_FG004, KN539177.1_FG012, KN539178.1_FG009, KN539179.1_FG001, KN539179.1_FG002, KN539180.1_FG015, KN539186.1_FG001,
KN539193.1_FG011, KN539194.1_FG010, KN539195.1_FG018, KN539199.1_FG002, KN539202.1_FG007, KN539202.1_FG009, KN539203.1_FG002, KN539203.1_FG007, KN539205.1_FG008, KN539210.1_FG001, KN539211.1_FG006, KN539211.1_FG010, KN539217.1_FG009, KN539223.1_FG004, KN539225.1_FG003, KN539225.1_FG013, KN539233.1_FG001, KN539235.1_FG008, KN539236.1_FG009, KN539238.1_FG001, KN539238.1_FG003, KN539239.1_FG006, KN539239.1_FG009, KN539241.1_FG023, KN539242.1_FG016,
KN539244.1_FG007, KN539244.1_FG008, KN539244.1_FG010, KN539247.1_FG004, KN539248.1_FG003, KN539248.1_FG008, KN539250.1_FG005, KN539251.1_FG001, KN539265.1_FG002, KN539265.1_FG009, KN539267.1_FG004, KN539267.1_FG014, KN539267.1_FG020, KN539274.1_FG017, KN539277.1_FG007, KN539278.1_FG007, KN539280.1_FG010, KN539284.1_FG009, KN539284.1_FG013, KN539297.1_FG002, KN539297.1_FG007, KN539303.1_FG002, KN539304.1_FG008, KN539308.1_FG003, KN539308.1_FG009,
KN539310.1_FG015, KN539311.1_FG003, KN539315.1_FG014, KN539324.1_FG001, KN539325.1_FG003, KN539327.1_FG009, KN539329.1_FG004, KN539329.1_FG008, KN539335.1_FG004, KN539344.1_FG005, KN539345.1_FG001, KN539345.1_FG006, KN539348.1_FG013, KN539353.1_FG007, KN539355.1_FG006, KN539361.1_FG006, KN539361.1_FG007, KN539366.1_FG008, KN539370.1_FG006, KN539372.1_FG006, KN539374.1_FG010, KN539377.1_FG005, KN539384.1_FG002, KN539386.1_FG008, KN539389.1_FG005,
KN539390.1_FG014, KN539393.1_FG002, KN539399.1_FG010, KN539399.1_FG011, KN539403.1_FG002, KN539403.1_FG007, KN539404.1_FG005, KN539405.1_FG008, KN539410.1_FG006, KN539416.1_FG008, KN539420.1_FG005, KN539425.1_FG005, KN539426.1_FG009, KN539427.1_FG010, KN539429.1_FG005, KN539438.1_FG001, KN539443.1_FG009, KN539445.1_FG004, KN539450.1_FG003, KN539452.1_FG001, KN539460.1_FG002, KN539462.1_FG005, KN539463.1_FG012, KN539469.1_FG008, KN539471.1_FG005,
KN539475.1_FG013, KN539478.1_FG007, KN539487.1_FG007, KN539490.1_FG008, KN539492.1_FG004, KN539494.1_FG009, KN539506.1_FG008, KN539509.1_FG006, KN539516.1_FG006, KN539517.1_FG002, KN539517.1_FG008, KN539521.1_FG005, KN539538.1_FG003, KN539539.1_FG005, KN539541.1_FG006, KN539550.1_FG002, KN539561.1_FG012, KN539562.1_FG005, KN539575.1_FG002, KN539576.1_FG002, KN539582.1_FG009, KN539593.1_FG011, KN539598.1_FG002, KN539600.1_FG009, KN539604.1_FG006,
KN539614.1_FG005, KN539619.1_FG011, KN539620.1_FG009, KN539622.1_FG001, KN539622.1_FG010, KN539630.1_FG003, KN539633.1_FG005, KN539640.1_FG001, KN539641.1_FG010, KN539644.1_FG003, KN539644.1_FG005, KN539651.1_FG001, KN539653.1_FG003, KN539656.1_FG010, KN539657.1_FG003, KN539668.1_FG009, KN539672.1_FG008, KN539673.1_FG002, KN539673.1_FG005, KN539674.1_FG002, KN539684.1_FG004, KN539684.1_FG009, KN539700.1_FG001, KN539702.1_FG003, KN539702.1_FG006,
KN539704.1_FG005, KN539706.1_FG004, KN539707.1_FG007, KN539715.1_FG004, KN539719.1_FG008, KN539721.1_FG004, KN539722.1_FG003, KN539724.1_FG002, KN539725.1_FG005, KN539731.1_FG001, KN539749.1_FG003, KN539752.1_FG002, KN539752.1_FG005, KN539755.1_FG002, KN539759.1_FG005, KN539772.1_FG004, KN539773.1_FG003, KN539775.1_FG003, KN539777.1_FG004, KN539779.1_FG008, KN539782.1_FG003, KN539785.1_FG006, KN539803.1_FG008, KN539809.1_FG007, KN539820.1_FG005,
KN539823.1_FG002, KN539823.1_FG006, KN539827.1_FG009, KN539829.1_FG004, KN539829.1_FG006, KN539832.1_FG004, KN539836.1_FG010, KN539839.1_FG010, KN539846.1_FG006, KN539846.1_FG008, KN539853.1_FG002, KN539860.1_FG004, KN539862.1_FG001, KN539863.1_FG003, KN539865.1_FG004, KN539873.1_FG001, KN539873.1_FG006, KN539880.1_FG003, KN539885.1_FG011, KN539891.1_FG009, KN539897.1_FG002, KN539907.1_FG006, KN539911.1_FG006, KN539913.1_FG003, KN539913.1_FG004,
KN539915.1_FG007, KN539918.1_FG007, KN539928.1_FG007, KN539936.1_FG010, KN539939.1_FG006, KN539948.1_FG003, KN539954.1_FG002, KN539957.1_FG003, KN539959.1_FG003, KN539968.1_FG008, KN539969.1_FG006, KN539978.1_FG002, KN539979.1_FG002, KN539981.1_FG002, KN539984.1_FG005, KN539986.1_FG004, KN539990.1_FG001, KN539991.1_FG001, KN539991.1_FG011, KN540027.1_FG001, KN540028.1_FG004, KN540029.1_FG001, KN540040.1_FG004, KN540043.1_FG003, KN540045.1_FG004,
KN540050.1_FG003, KN540061.1_FG004, KN540067.1_FG001, KN540071.1_FG006, KN540074.1_FG005, KN540074.1_FG007, KN540088.1_FG005, KN540089.1_FG001, KN540096.1_FG001, KN540098.1_FG002, KN540104.1_FG003, KN540138.1_FG003, KN540139.1_FG005, KN540159.1_FG004, KN540164.1_FG004, KN540168.1_FG005, KN540168.1_FG007, KN540169.1_FG006, KN540173.1_FG005, KN540178.1_FG006, KN540183.1_FG004, KN540184.1_FG008, KN540185.1_FG003, KN540188.1_FG002, KN540203.1_FG008,
KN540204.1_FG003, KN540205.1_FG001, KN540211.1_FG006, KN540216.1_FG003, KN540216.1_FG005, KN540220.1_FG003, KN540235.1_FG003, KN540238.1_FG003, KN540241.1_FG001, KN540257.1_FG005, KN540259.1_FG001, KN540259.1_FG004, KN540279.1_FG004, KN540280.1_FG005, KN540322.1_FG009, KN540337.1_FG002, KN540340.1_FG006, KN540343.1_FG003, KN540344.1_FG001, KN540345.1_FG007, KN540350.1_FG006, KN540362.1_FG001, KN540368.1_FG003, KN540370.1_FG002, KN540372.1_FG003,
KN540391.1_FG002, KN540404.1_FG003, KN540415.1_FG001, KN540415.1_FG002, KN540424.1_FG002, KN540428.1_FG002, KN540432.1_FG004, KN540435.1_FG003, KN540443.1_FG009, KN540459.1_FG005, KN540460.1_FG003, KN540466.1_FG004, KN540470.1_FG003, KN540473.1_FG001, KN540477.1_FG001, KN540495.1_FG002, KN540496.1_FG001, KN540514.1_FG002, KN540523.1_FG002, KN540524.1_FG002, KN540528.1_FG001, KN540533.1_FG002, KN540541.1_FG007, KN540542.1_FG001, KN540547.1_FG002,
KN540549.1_FG004, KN540561.1_FG004, KN540576.1_FG008, KN540578.1_FG001, KN540591.1_FG002, KN540595.1_FG003, KN540612.1_FG001, KN540625.1_FG005, KN540649.1_FG006, KN540650.1_FG004, KN540658.1_FG002, KN540680.1_FG003, KN540698.1_FG004, KN540714.1_FG001, KN540715.1_FG004, KN540727.1_FG004, KN540735.1_FG002, KN540747.1_FG001, KN540747.1_FG005, KN540757.1_FG003, KN540777.1_FG001, KN540826.1_FG001, KN540867.1_FG003, KN540872.1_FG001, KN540877.1_FG001,
KN540879.1_FG003, KN540886.1_FG007, KN540892.1_FG002, KN540906.1_FG004, KN540911.1_FG004, KN540922.1_FG003, KN540923.1_FG003, KN540937.1_FG003, KN540939.1_FG002, KN540957.1_FG001, KN540972.1_FG002, KN540993.1_FG004, KN541000.1_FG005, KN541010.1_FG002, KN541013.1_FG005, KN541022.1_FG005, KN541025.1_FG004, KN541030.1_FG003, KN541059.1_FG004, KN541067.1_FG001, KN541082.1_FG001, KN541086.1_FG001, KN541095.1_FG002, KN541122.1_FG003, KN541173.1_FG001,
KN541179.1_FG001, KN541188.1_FG001, KN541194.1_FG001, KN541206.1_FG001, KN541246.1_FG004, KN541251.1_FG001, KN541253.1_FG002, KN541267.1_FG003, KN541275.1_FG001, KN541298.1_FG002, KN541304.1_FG002, KN541320.1_FG002, KN541387.1_FG003, KN541396.1_FG001, KN541422.1_FG004, KN541464.1_FG001, KN541464.1_FG003, KN541470.1_FG001, KN541470.1_FG004, KN541477.1_FG001, KN541481.1_FG004, KN541490.1_FG002, KN541495.1_FG002, KN541497.1_FG002, KN541515.1_FG002,
KN541522.1_FG002, KN541581.1_FG002, KN541583.1_FG001, KN541620.1_FG002, KN541628.1_FG001, KN541698.1_FG002, KN541699.1_FG002, KN541711.1_FG001, KN541713.1_FG002, KN541714.1_FG001, KN541730.1_FG003, KN541737.1_FG002, KN541834.1_FG002, KN541846.1_FG002, KN541846.1_FG003, KN541854.1_FG003, KN541882.1_FG002, KN541888.1_FG001, KN541914.1_FG001, KN541925.1_FG001, KN541947.1_FG001, KN541961.1_FG001, KN541994.1_FG001, KN542015.1_FG002, KN542023.1_FG001,
KN542044.1_FG001, KN542071.1_FG001, KN542074.1_FG002, KN542092.1_FG003, KN542143.1_FG002, KN542147.1_FG001, KN542152.1_FG001, KN542199.1_FG001, KN542230.1_FG003, KN542261.1_FG001, KN542298.1_FG002, KN542311.1_FG001, KN542377.1_FG001, KN542422.1_FG001, KN542457.1_FG003, KN542470.1_FG001, KN542557.1_FG002, KN542618.1_FG002, KN542752.1_FG001, KN542775.1_FG001, KN542803.1_FG001, KN542820.1_FG002, KN542826.1_FG001, KN542842.1_FG001, KN542919.1_FG001,
KN542936.1_FG002, KN542972.1_FG001, KN543011.1_FG001, KN543014.1_FG001, KN543055.1_FG002, KN543107.1_FG001, KN543192.1_FG002, KN543205.1_FG001, KN543258.1_FG002, KN543268.1_FG001, KN543300.1_FG001, KN543402.1_FG001, KN543431.1_FG001, KN543445.1_FG002, KN543472.1_FG001, KN543578.1_FG001, KN543624.1_FG002, KN543635.1_FG001, KN543925.1_FG001, KN544345.1_FG001, KN544472.1_FG001, KN544479.1_FG001, KN544591.1_FG001, KN544865.1_FG001, KN544875.1_FG001,
KN544956.1_FG001, KN544969.1_FG001, KN544987.1_FG001, KN545349.1_FG001, KN546000.1_FG001, KN546027.1_FG001
